RNA processing > organelle machinery > RNA modification > tRNA modification > MnmA pathway > tRNA thiouridylase
Punica granatum, MapMan bin assignment (PLAZA 5.0)

Identifier: 16.11.3.1.1.1
Parent bin: RNA processing > organelle machinery > RNA modification > tRNA modification > MnmA pathway

Genes assigned to this bin (1):
- PGR102G0832
